EMBL GEMs Citreimonas salinaria DSM 26880: Transport
Organism: Citreimonas salinaria DSM 26880
64 reactions and 69 genes.
The model file names no subsystems; reactions are grouped by the subsystem or pathway that their identifiers have in BiGG, VMH, KEGG or MetaCyc, so a group may be only a fragment of its pathway.

1. 2 Phosphoglycolate transport inout via proton symport (2PGLYCt6)
   H+ [extracellular space] + 2-Phosphoglycolate [extracellular space] ⇌ 2-Phosphoglycolate [cytosol] + H+ [cytosol]

2. 3  AMP transport inout via proton symport (3AMPt6)
   3'-AMP [extracellular space] + H+ [extracellular space] ⇌ H+ [cytosol] + 3'-AMP [cytosol]

3. 3  CMP transport in via proton symport (3CMPt6)
   3'-cmp [extracellular space] + H+ [extracellular space] ⇌ H+ [cytosol] + 3'-cmp [cytosol]

4. Guanosine 3  phsophate transport inout via proton symport (3GMPt6)
   3'-GMP [extracellular space] + H+ [extracellular space] ⇌ H+ [cytosol] + 3'-GMP [cytosol]

5. 3  UMP transport in via proton symport (3UMPt6)
   3'-UMP [extracellular space] + H+ [extracellular space] ⇌ H+ [cytosol] + 3'-UMP [cytosol]

6. L-alanine transport via ABC system (ALAabc)
   ATP [cytosol] + H2O [cytosol] + L-Alanine [extracellular space] → ADP [cytosol] + L-Alanine [cytosol] + H+ [cytosol] + Phosphate [cytosol]
   Genes: WP_089883551.1 and WP_089884580.1 and WP_089884903.1 and WP_089884910.1 and WP_089884914.1

7. L asparagine reversible transport via proton symport (ASNt2r)
   L-Asparagine [extracellular space] + H+ [extracellular space] ⇌ L-Asparagine [cytosol] + H+ [cytosol]

8. Calcium efflux  via ABC system (CA2abc1), EC 3.6.3, 3.6.3.8
   ATP [cytosol] + Calcium [cytosol] + H2O [cytosol] → ADP [cytosol] + H+ [cytosol] + Phosphate [cytosol] + Calcium [extracellular space]
   Genes: WP_089883629.1

9. Cadminum transport out via antiport (CD2t4)
   Cadmium [cytosol] + H+ [extracellular space] + Potassium [extracellular space] → H+ [cytosol] + Potassium [cytosol] + Cadmium [extracellular space]
   Genes: WP_089886205.1

10. Choline transport via ABC system (CHLabc)
   ATP [cytosol] + H2O [cytosol] + Choline [extracellular space] → ADP [cytosol] + Choline [cytosol] + H+ [cytosol] + Phosphate [cytosol]
   Genes: WP_089879949.1 and WP_089879952.1 and WP_089879954.1 and WP_089879957.1

11. Choline sulfate transport in via ABC system (CHOLSabc_1)
   ATP [cytosol] + H2O [cytosol] + Choline sulfate [extracellular space] → ADP [cytosol] + H+ [cytosol] + Phosphate [cytosol] + Choline sulfate [cytosol]

12. Citrate transport in via Ni complex (CITt12)
   Citrate [extracellular space] + H+ [extracellular space] + Nickel [extracellular space] → Citrate [cytosol] + H+ [cytosol] + Nickel [cytosol]

13. COAt
   CoA [extracellular space] ⇌ CoA [cytosol]

14. Copper export via ATPase (Cut1), EC 3.6.3.4
   ATP [cytosol] + Cu2+ [cytosol] + H2O [cytosol] → ADP [cytosol] + H+ [cytosol] + Phosphate [cytosol] + Cu2+ [extracellular space]
   Genes: WP_089885521.1

15. Dodecanoate transport via proton symport (DDCAt2pp)
   Dodecanoate (n-C12:0) [periplasm] + H+ [periplasm] → Dodecanoate (n-C12:0) [cytosol] + H+ [cytosol]
   Genes: WP_089882607.1

16. Dextrin transport in via proton symport (DEXTRINt2)
   H+ [extracellular space] + Dextrin [extracellular space] → H+ [cytosol] + Dextrin [cytosol]

17. 1-deoxy-d-xyluose transport (DXYLUDtex)
   1-deoxy-D-xylulose [extracellular space] ⇌ 1-deoxy-D-xylulose [periplasm]

18. Iron (II) transport via ABC system (FE2abc)
   ATP [cytosol] + H2O [cytosol] + Fe2+ [extracellular space] → ADP [cytosol] + Fe2+ [cytosol] + H+ [cytosol] + Phosphate [cytosol]
   Genes: WP_089882268.1

19. Iron  III  dicitrate transport via ABC system (FEDCabc)
   ATP [cytosol] + H2O [cytosol] + 2 Citrate [extracellular space] + Fe3+ [extracellular space] → ADP [cytosol] + 2 Citrate [cytosol] + Fe3+ [cytosol] + H+ [cytosol] + Phosphate [cytosol]
   Genes: WP_089883883.1 and WP_089883905.1 and WP_089884264.1

20. D-fructose transport via PEP:Pyr PTS (FRUpts)
   Phosphoenolpyruvate [cytosol] + D-Fructose [extracellular space] → D-Fructose 1-phosphate [cytosol] + Pyruvate [cytosol]
   Genes: WP_089884530.1

21. D-galactonate transport via proton symport, reversible (GALCTNt2r)
   D-Galactonate [extracellular space] + H+ [extracellular space] ⇌ D-Galactonate [cytosol] + H+ [cytosol]

22. D-glucose transport via ABC system (GLCabc), EC 3.6.3.17
   ATP [cytosol] + H2O [cytosol] + D-Glucose [extracellular space] → ADP [cytosol] + D-Glucose [cytosol] + H+ [cytosol] + Phosphate [cytosol]
   Genes: WP_089882814.1 and WP_089886236.1 and WP_089886238.1

23. L-glutamine transport via ABC system (GLNabc), EC 3.6.3.21
   ATP [cytosol] + H2O [cytosol] + L-Glutamine [extracellular space] → ADP [cytosol] + L-Glutamine [cytosol] + H+ [cytosol] + Phosphate [cytosol]
   Genes: WP_089885396.1 and WP_089885398.1 and WP_089885400.1

24. Glycine betaine transport via ABC system (GLYBabc)
   ATP [cytosol] + H2O [cytosol] + Glycine betaine [extracellular space] → ADP [cytosol] + Glycine betaine [cytosol] + H+ [cytosol] + Phosphate [cytosol]
   Genes: WP_089879949.1 and WP_089879952.1 and WP_089879954.1 and WP_089879957.1

25. Glycine betaine transport via proton symport, reversible (GLYBt2r)
   Glycine betaine [extracellular space] + H+ [extracellular space] ⇌ Glycine betaine [cytosol] + H+ [cytosol]
   Genes: WP_089885317.1

26. Glycogen transport in (GLYCOGENt)
   Glycogen [extracellular space] → Glycogen [cytosol]

27. H2CO3TP
   Carbonic acid [extracellular space] ⇌ Carbonic acid [cytosol]

28. Hexanesulfonate transport via ABC system (HEXSabc)
   ATP [cytosol] + H2O [cytosol] + Hexanesulfonate [extracellular space] → ADP [cytosol] + H+ [cytosol] + Phosphate [cytosol] + Hexanesulfonate [cytosol]

29. Mercury transport (HGt)
   Hg2+ [extracellular space] ⇌ Hg2+ [cytosol]

30. Indoleacetaldehyde transport  extracellular (ID3ACALDt)
   Indole 3 acetaldehyde [cytosol] ⇌ Indole 3 acetaldehyde [extracellular space]

31. L-isoleucine transport via ABC system (ILEabc)
   ATP [cytosol] + H2O [cytosol] + L-Isoleucine [extracellular space] → ADP [cytosol] + H+ [cytosol] + L-Isoleucine [cytosol] + Phosphate [cytosol]
   Genes: WP_089883551.1 and WP_089884580.1 and WP_089884903.1 and WP_089884910.1 and WP_089884914.1

32. Inositol transport in via proton symport (INSTt2)
   H+ [extracellular space] + Myo-Inositol [extracellular space] ⇌ H+ [cytosol] + Myo-Inositol [cytosol]

33. Potassium transport via uniport (facilitated diffusion) (Kt1)
   Potassium [extracellular space] → Potassium [cytosol]
   Genes: WP_089886485.1

34. L-leucine transport via ABC system (LEUabc)
   ATP [cytosol] + H2O [cytosol] + L-Leucine [extracellular space] → ADP [cytosol] + H+ [cytosol] + L-Leucine [cytosol] + Phosphate [cytosol]
   Genes: (WP_089883197.1 and WP_089883275.1 and WP_089884153.1 and WP_089884161.1 and WP_089884580.1) or (WP_089883551.1 and WP_089884580.1 and WP_089884903.1 and WP_089884910.1 and WP_089884914.1)

35. L lysine transport out via proton antiport reversible (LYSt3r)
   L-Lysine [cytosol] + H+ [extracellular space] → H+ [cytosol] + L-Lysine [extracellular space]
   Genes: WP_089885008.1

36. Maltose transport via ABC system (MALTabc), EC 3.6.3.19
   ATP [cytosol] + H2O [cytosol] + Maltose [extracellular space] → ADP [cytosol] + H+ [cytosol] + Maltose [cytosol] + Phosphate [cytosol]
   Genes: WP_089882814.1 and WP_089886236.1 and WP_089886238.1

37. MALTHPabc
   ATP [cytosol] + H2O [cytosol] + Maltoheptaose [extracellular space] → ADP [cytosol] + H+ [cytosol] + Maltoheptaose [cytosol] + Phosphate [cytosol]
   Genes: WP_089882814.1 and WP_089886236.1 and WP_089886238.1

38. MAN1P transport inout via proton symport (MAN1Pt6)
   H+ [extracellular space] + D-Mannose 1-phosphate [extracellular space] ⇌ H+ [cytosol] + D-Mannose 1-phosphate [cytosol]

39. Magnesium transport in/out via permease (no H+) (MGt5)
   Magnesium [extracellular space] → Magnesium [cytosol]
   Genes: WP_089878813.1

40. NADH: quinone oxidoreductas, NQR-type (NADHNQR)
   4 H+ [cytosol] + Sodium [cytosol] + NADH [cytosol] + Ubiquinone-8 [cytosol] → NAD+ [cytosol] + Ubiquinol-8 [cytosol] + 3 H+ [periplasm] + Sodium [periplasm]
   Genes: WP_089883925.1 and WP_089883926.1 and WP_089883927.1 and WP_089883928.1 and WP_089883929.1 and WP_089883930.1

41. Ammonia ireversible transport (periplasm) (NH4tpp_1)
   H+ [periplasm] + Ammonium [periplasm] → H+ [cytosol] + Ammonium [cytosol]
   Genes: WP_089877727.1

42. O-antigen unit (O5) translocase (OAO5t3pp)
   H+ [periplasm] + Undecaprenyl diphosphate galactose-rhamnose-mannose-abequose-acetyl [cytosol] → H+ [cytosol] + Undecaprenyl diphosphate galactose-rhamnose-mannose-abequose-acetyl [periplasm]

43. O-antigen unit (O5) translocase (OAO5t3ex)
   Undecaprenyl diphosphate galactose-rhamnose-mannose-abequose-acetyl [periplasm] → Undecaprenyl diphosphate galactose-rhamnose-mannose-abequose-acetyl [extracellular space]

44. Octadecanoate transport via proton symport (OCDCAt2pp)
   H+ [periplasm] + Octadecanoate (n-C18:0) [periplasm] → H+ [cytosol] + Octadecanoate (n-C18:0) [cytosol]
   Genes: WP_089877732.1

45. Octadecenoate transport via proton symport (OCDCEAt2pp)
   H+ [periplasm] + Octadecenoate (n-C18:1) [periplasm] → H+ [cytosol] + Octadecenoate (n-C18:1) [cytosol]
   Genes: WP_089877732.1

46. PACt2r
   H+ [extracellular space] + Phenylacetic acid [extracellular space] ⇌ H+ [cytosol] + Phenylacetic acid [cytosol]

47. Phosphate transport via ABC system (PIabc), EC 3.6.3.27
   ATP [cytosol] + H2O [cytosol] + Phosphate [extracellular space] → ADP [cytosol] + H+ [cytosol] + 2 Phosphate [cytosol]
   Genes: WP_089881999.1 or (WP_089881999.1 and WP_089882004.1 and WP_089882477.1 and WP_089883293.1)

48. Putrescine transport via ABC system (PTRCabc), EC 3.6.3.31
   ATP [cytosol] + H2O [cytosol] + Putrescine [extracellular space] → ADP [cytosol] + H+ [cytosol] + Phosphate [cytosol] + Putrescine [cytosol]
   Genes: WP_089883984.1 and WP_089883985.1 and WP_089883986.1 and WP_089883987.1

49. D-ribose transport via ABC system (RIBabc), EC 3.6.3.17
   ATP [cytosol] + H2O [cytosol] + D-Ribose [extracellular space] → ADP [cytosol] + H+ [cytosol] + Phosphate [cytosol] + D-Ribose [cytosol]
   Genes: (WP_089882814.1 and WP_089886236.1 and WP_089886238.1) or (WP_089882322.1 and WP_089882324.1 and WP_089882326.1 and WP_089882328.1)

50. Nicotinamide riboside transport into periplasm (RNAMtex)
   N Ribosylnicotinamide C11H15N2O5 [extracellular space] → N Ribosylnicotinamide C11H15N2O5 [periplasm]

51. Nicotinamide riboside transport (RNAMtpp)
   N Ribosylnicotinamide C11H15N2O5 [periplasm] → N Ribosylnicotinamide C11H15N2O5 [cytosol]

52. L-serine transport via ABC system (periplasm) (SERabcpp)
   ATP [cytosol] + H2O [cytosol] + L-Serine [periplasm] → ADP [cytosol] + H+ [cytosol] + Phosphate [cytosol] + L-Serine [cytosol]
   Genes: WP_089882020.1 and WP_089882024.1 and WP_089882027.1 and WP_089884575.1 and WP_089884580.1

53. Sulfate transport in via proton symport (SO4t2)
   H+ [extracellular space] + Sulfate [extracellular space] → H+ [cytosol] + Sulfate [cytosol]
   Genes: WP_089884169.1 or WP_089885375.1 or WP_089886138.1

54. Sulfur diffusion (St)
   Sulfur [extracellular space] ⇌ Sulfur [cytosol]
   Genes: none (spontaneous)

55. Sucrose ABC transporter (periplasm) (SUCRabcpp_syn)
   ATP [cytosol] + H2O [cytosol] + Sucrose [periplasm] → ADP [cytosol] + H+ [cytosol] + Phosphate [cytosol] + Sucrose [cytosol]
   Genes: WP_089882099.1 and WP_089882101.1 and WP_089882103.1 and WP_089886241.1

56. Sulfate transport via ABC system (SULabc), EC 3.6.3.25
   ATP [cytosol] + H2O [cytosol] + Sulfate [extracellular space] → ADP [cytosol] + H+ [cytosol] + Phosphate [cytosol] + Sulfate [cytosol]
   Genes: WP_089886138.1

57. Thiamine transport via ABC system (THMabc)
   ATP [cytosol] + H2O [cytosol] + Thiamin [extracellular space] → ADP [cytosol] + H+ [cytosol] + Phosphate [cytosol] + Thiamin [cytosol]
   Genes: WP_089881814.1 and WP_089881816.1 and WP_089881929.1

58. Trehalose  transport via ABC system (TREabc)
   ATP [cytosol] + H2O [cytosol] + Trehalose [extracellular space] → ADP [cytosol] + H+ [cytosol] + Phosphate [cytosol] + Trehalose [cytosol]
   Genes: WP_089882814.1 and WP_089886236.1 and WP_089886238.1

59. Trehalose transport via PEP:Pyr PTS (TREpts), EC 2.7.1.69
   Phosphoenolpyruvate [cytosol] + Trehalose [extracellular space] → Pyruvate [cytosol] + Alpha,alpha'-Trehalose 6-phosphate [cytosol]

60. Thiosulfate transport via ABC system (TSULabc), EC 3.6.3.25
   ATP [cytosol] + H2O [cytosol] + Thiosulfate [extracellular space] → ADP [cytosol] + H+ [cytosol] + Phosphate [cytosol] + Thiosulfate [cytosol]
   Genes: WP_089886138.1

61. Tetradecanoate transport via proton symport (TTDCAt2pp)
   H+ [periplasm] + Tetradecanoate (n-C14:0) [periplasm] → H+ [cytosol] + Tetradecanoate (n-C14:0) [cytosol]
   Genes: WP_089882607.1

62. L-valine transport via ABC system (VALabc)
   ATP [cytosol] + H2O [cytosol] + L-Valine [extracellular space] → ADP [cytosol] + H+ [cytosol] + Phosphate [cytosol] + L-Valine [cytosol]
   Genes: WP_089883551.1 and WP_089884580.1 and WP_089884903.1 and WP_089884910.1 and WP_089884914.1

63. D-xylose transport via ABC system (XYLabc)
   ATP [cytosol] + H2O [cytosol] + D-Xylose [extracellular space] → ADP [cytosol] + H+ [cytosol] + Phosphate [cytosol] + D-Xylose [cytosol]
   Genes: (WP_089882314.1 and WP_089882316.1 and WP_089884589.1) or (WP_089882814.1 and WP_089886236.1 and WP_089886238.1)

64. Zinc transport out via antiport (ZN2t4)
   Zinc [cytosol] + H+ [extracellular space] + Potassium [extracellular space] → H+ [cytosol] + Potassium [cytosol] + Zinc [extracellular space]
   Genes: WP_089886205.1